Butanoate metabolism in Sutterella sp. CAG:521 (metagenomic species pangenome msp_0675)
Subsystem of Gut microbiome atlas model msp_0675, a genome-scale metabolic model of Sutterella sp. CAG:521 (metagenomic species pangenome msp_0675). It holds 3 reactions.
The model file names no subsystems; reactions are grouped by the subsystem or pathway that their identifiers have in BiGG, VMH, KEGG or MetaCyc, so a group may be only a fragment of its pathway.

1. rxn02768, EC 4.2.1.-
   H2O + Glutaconyl-1-CoA <=> 2-Hydroxyglutaryl-CoA  (cytosol)

2. (E)-Glutaconate CoA-transferase (rxn02810), EC 2.8.3.12
   Acetyl-CoA + 2-Hydroxyglutarate <=> Acetate + 2-Hydroxyglutaryl-CoA  (cytosol)

3. 3-Butyn-1-al:NAD+ oxidoreductase (rxn03468), EC 1.2.1.3
   H2O + NAD + 3-Butyn-1-al => NADH + 2 H+ + 3-Butynoate  (cytosol)